Nucleotide Salvage Pathway in Kangiella koreensis DSM 16069
Subsystem of EMBL GEMs Kangiella koreensis DSM 16069, a genome-scale metabolic model of Kangiella koreensis DSM 16069. It holds 80 reactions and 46 genes.
The model file names no subsystems; reactions are grouped by the subsystem or pathway that their identifiers have in BiGG, VMH, KEGG or MetaCyc, so a group may be only a fragment of its pathway.

1. Adenine deaminase (ADD), EC 3.5.4.2
   Adenine + H+ + H2O -> Hypoxanthine + Ammonium  (cytosol)
   Genes: WP_012801180.1

2. Hypoxanthine phosphoribosyltransferase (Hypoxanthine) (HXPRT), EC 2.4.2.8
   Hypoxanthine + 5-Phospho-alpha-D-ribose 1-diphosphate -> IMP + Diphosphate  (cytosol)
   Genes: WP_015780702.1

3. 5'-nucleotidase (IMP) (NTD11), EC 3.1.3.5
   H2O + IMP -> Inosine + Phosphate  (cytosol)
   Genes: WP_012800797.1

4. Insosine kinase (INSK), EC 2.7.1.73
   ATP + Inosine -> ADP + H+ + IMP  (cytosol)

5. Purine-nucleoside phosphorylase (Deoxyinosine) (PUNP6), EC 2.4.2.4
   Deoxyinosine + Phosphate <-> 2-Deoxy-D-ribose 1-phosphate + Hypoxanthine  (cytosol)

6. Deoxyuridine phosphorylase (DURIPP), EC 2.4.2.4
   Deoxyuridine + Phosphate <-> 2-Deoxy-D-ribose 1-phosphate + Uracil  (cytosol)
   Genes: WP_012801291.1

7. Thymidine phosphorylase (TMDPP), EC 2.4.2.4
   Phosphate + Thymidine <-> 2-Deoxy-D-ribose 1-phosphate + Thymine  (cytosol)
   Genes: WP_012801291.1

8. Adenylate kinase (ADK1), EC 2.7.4.3
   AMP + ATP <-> 2 ADP  (cytosol)
   Genes: WP_012800972.1

9. Adentylate kinase (GTP) (ADK3), EC 2.7.4.4
   AMP + GTP <-> ADP + GDP  (cytosol)
   Genes: WP_012800972.1

10. Adenylate cyclase (ADNCYC), EC 4.6.1.1
   ATP -> CAMP + Diphosphate  (cytosol)

11. 3',5'-cyclic-nucleotide phosphodiesterase (PDE1), EC 3.1.4.53
   CAMP + H2O -> AMP + H+  (cytosol)
   Genes: WP_012800156.1 or WP_015780695.1 or WP_015781024.1

12. Ap4A synthetase (AP4AS), EC 2.7.7
   2 ATP + H+ -> P1,P4-Bis(5'-adenosyl) tetraphosphate + Diphosphate  (cytosol)
   Genes: WP_012800673.1

13. Ap4A hydrolase (AP4AH), EC 3.6.1.41
   P1,P4-Bis(5'-adenosyl) tetraphosphate + H2O -> 2 ADP + 2 H+  (cytosol)
   Genes: WP_015781445.1

14. ATP amine hydrolysis (spontaneous) (ATPHs), EC 3.5.4.18
   ATP + H+ + H2O -> ITP + Ammonium  (cytosol)
   Genes: none (spontaneous)

15. Adentylate kinase (ITP) (ADK4)
   AMP + ITP <-> ADP + IDP  (cytosol)
   Genes: WP_012800972.1

16. Nucleoside-triphosphatase (ITP) (NTP10), EC 3.6.1.5
   H2O + ITP -> H+ + IDP + Phosphate  (cytosol)
   Genes: WP_012800444.1

17. Nucleoside triphosphate pyrophosphorylase (itp) (NTPP9), EC 3.6.1.8
   H2O + ITP -> H+ + IMP + Diphosphate  (cytosol)
   Genes: WP_012800149.1

18. Cytidylate kinase (CMP) (CYTK1), EC 2.7.4.25
   ATP + CMP <-> ADP + CDP  (cytosol)
   Genes: WP_012800831.1

19. Nucleoside-diphosphate kinase (ATP:CDP) (NDPK3), EC 2.7.4.6
   ATP + CDP <-> ADP + CTP  (cytosol)
   Genes: WP_012800972.1 or WP_015780859.1

20. Nucleoside-triphosphatase (CTP) (NTP5), EC 3.6.1.5
   CTP + H2O -> CDP + H+ + Phosphate  (cytosol)
   Genes: WP_012800444.1

21. Ribonucleoside-diphosphate reductase (CDP) (RNDR3), EC 1.17.4.1
   CDP + Reduced thioredoxin -> DCDP + H2O + Oxidized thioredoxin  (cytosol)
   Genes: WP_015781607.1 or (WP_015780764.1 and WP_015780765.1)

22. Cytidylate kinase (dCMP) (CYTK2), EC 2.7.4.25
   ATP + DCMP <-> ADP + DCDP  (cytosol)
   Genes: WP_012800831.1

23. Nucleoside-diphosphate kinase (ATP:dCDP) (NDPK7), EC 2.7.4.6
   ATP + DCDP <-> ADP + DCTP  (cytosol)
   Genes: WP_012800972.1 or WP_015780859.1

24. DCTP deaminase (DCTPD), EC 3.5.4.13
   DCTP + H+ + H2O -> DUTP + Ammonium  (cytosol)
   Genes: WP_015780708.1

25. Nucleoside-diphosphate kinase (ATP:dUDP) (NDPK6), EC 2.7.4.6
   ATP + DUDP <-> ADP + DUTP  (cytosol)
   Genes: WP_012800972.1 or WP_015780859.1

26. Nucleoside triphosphate pyrophosphorylase (dctp) (NTPP3), EC 3.6.1.65
   DCTP + H2O -> DCMP + H+ + Diphosphate  (cytosol)
   Genes: WP_012800633.1 or WP_012800780.1

27. 5'-nucleotidase (dCMP) (NTD3), EC 3.1.3.89
   DCMP + H2O -> Deoxycytidine + Phosphate  (cytosol)
   Genes: WP_012800797.1

28. Nucleoside triphosphate pyrophosphorylase (ctp) (NTPP4), EC 3.6.1.8
   CTP + H2O -> CMP + H+ + Diphosphate  (cytosol)
   Genes: WP_012800633.1 or WP_012800780.1

29. Ribonucleoside triphosphate reductase  CTP (RNTR3), EC 1.17.4.2
   CTP + Reduced thioredoxin -> DCTP + H2O + Oxidized thioredoxin  (cytosol)
   Genes: WP_012801148.1

30. Ribonucleoside-triphosphate reductase (CTP) (flavodoxin) (RNTR3c)
   CTP + Flavodoxin (reduced) - obsolete -> DCTP + H2O + Flavodoxin (oxidized) - obsolete  (cytosol)

31. Diguanylate cyclase (DGUNC)
   2 GTP -> 2 Diphosphate + Cyclic diguanosine monophosphate  (cytosol)
   Genes: WP_012800017.1 or WP_012800051.1 or WP_012800053.1 or WP_012800057.1 or WP_012800281.1 or WP_012800294.1 or WP_012800306.1 or WP_012800625.1 or WP_012800626.1 or WP_012800749.1 or WP_012800984.1 or WP_012801316.1 or WP_015780822.1 or WP_015781040.1 or WP_015781041.1 or WP_015781498.1

32. GTP amine hydrolysis (spontaneous) (GTPHs)
   GTP + H+ + H2O -> Ammonium + XTP  (cytosol)
   Genes: none (spontaneous)

33. Nucleoside triphosphate pyrophosphorylase (xtp) (NTPP11), EC 3.6.1.66
   H2O + XTP -> H+ + Diphosphate + Xanthosine 5'-phosphate  (cytosol)
   Genes: WP_012800149.1

34. 5'-nucleotidase (XMP) (NTD10), EC 3.1.3.5
   H2O + Xanthosine 5'-phosphate -> Phosphate + Xanthosine  (cytosol)
   Genes: WP_012800797.1

35. Linear diguanylate phosphodiesterase (LDGUNPD)
   H2O + 5-Phosphoguanylyl(3->5)guanosine -> 2 GMP + H+  (cytosol)

36. Guanylate kinase (GMP:ATP) (GK1), EC 2.7.4.8
   ATP + GMP <-> ADP + GDP  (cytosol)
   Genes: WP_015781443.1

37. 5'-nucleotidase (GMP) (NTD9), EC 3.1.3.5
   GMP + H2O -> Guanosine + Phosphate  (cytosol)
   Genes: WP_012800797.1

38. Guanosine kinase (GSNK), EC 2.7.1.73
   ATP + Guanosine -> ADP + GMP + H+  (cytosol)

39. Purine-nucleoside phosphorylase (Guanosine) (PUNP3), EC 2.4.2.15
   Guanosine + Phosphate <-> Guanine + Alpha-D-Ribose 1-phosphate  (cytosol)

40. Guanine deaminase (GUAD), EC 3.5.4.3
   Guanine + H+ + H2O -> Ammonium + Xanthine  (cytosol)
   Genes: WP_012800926.1

41. Xanthine phosphoribosyltransferase (XPPT), EC 2.4.2.8
   5-Phospho-alpha-D-ribose 1-diphosphate + Xanthine -> Diphosphate + Xanthosine 5'-phosphate  (cytosol)

42. Guanine phosphoribosyltransferase (GUAPRT), EC 2.4.2.8
   Guanine + 5-Phospho-alpha-D-ribose 1-diphosphate -> GMP + Diphosphate  (cytosol)
   Genes: WP_015780702.1

43. Nucleoside-diphosphate kinase (ATP:GDP) (NDPK1), EC 2.7.4.6
   ATP + GDP <-> ADP + GTP  (cytosol)
   Genes: WP_012800972.1 or WP_015780859.1

44. Nucleoside-diphosphate kinase (ATP:UDP) (NDPK2), EC 2.7.4.6
   ATP + UDP <-> ADP + UTP  (cytosol)
   Genes: WP_012800972.1 or WP_015780859.1

45. Nucleoside triphosphate pyrophosphorylase (utp) (NTPP8), EC 3.6.1.8
   H2O + UTP -> H+ + Diphosphate + UMP  (cytosol)
   Genes: WP_012800780.1

46. 5'-nucleotidase (UMP) (NTD2), EC 3.1.3.5
   H2O + UMP -> Phosphate + Uridine  (cytosol)
   Genes: WP_012800797.1

47. UMP kinase (UMPK), EC 2.7.4.4
   ATP + UMP <-> ADP + UDP  (cytosol)
   Genes: WP_012800831.1 or WP_015780925.1

48. Ribonucleoside triphosphate reductase  UTP (RNTR4), EC 1.17.4.2
   Reduced thioredoxin + UTP -> DUTP + H2O + Oxidized thioredoxin  (cytosol)
   Genes: WP_012801148.1

49. Nicotinate-nucleotide adenylyltransferase (NNATr), EC 2.7.7.18
   ATP + H+ + Nicotinate D-ribonucleotide <-> Deamino-NAD+ + Diphosphate  (cytosol)
   Genes: WP_012800262.1

50. 5'-nucleotidase (CMP) (NTD4), EC 3.1.3.91
   CMP + H2O -> Cytidine + Phosphate  (cytosol)
   Genes: WP_012800797.1

51. 5'-nucleotidase (AMP) (NTD7), EC 3.1.3.5
   AMP + H2O -> Adenosine + Phosphate  (cytosol)
   Genes: WP_012800797.1

52. Adenosine kinase (ADNK1), EC 2.7.1.74
   Adenosine + ATP -> ADP + AMP + H+  (cytosol)
   Genes: WP_012800886.1 or WP_012800972.1

53. Nucleoside-triphosphatase (GTP) (NTP3), EC 3.6.5.6
   GTP + H2O -> GDP + H+ + Phosphate  (cytosol)
   Genes: WP_012800444.1

54. Nucleoside triphosphate pyrophosphorylase (gtp) (NTPP2), EC 3.6.1.8
   GTP + H2O -> GMP + H+ + Diphosphate  (cytosol)
   Genes: WP_012800633.1 or WP_012800780.1

55. Nucleoside triphosphate pyrophosphorylase (atp) (NTPP6), EC 3.6.1.8
   ATP + H2O -> AMP + H+ + Diphosphate  (cytosol)
   Genes: WP_012800780.1

56. Ribonucleoside-diphosphate reductase (ADP) (RNDR1), EC 1.17.4.1
   ADP + Reduced thioredoxin -> DADP + H2O + Oxidized thioredoxin  (cytosol)
   Genes: WP_015781607.1 or (WP_015780764.1 and WP_015780765.1)

57. Deoxyadenylate kinase (DADK), EC 2.7.4.3
   ATP + DAMP <-> ADP + DADP  (cytosol)
   Genes: WP_012800972.1 or WP_015781175.1

58. Nucleoside-diphosphate kinase (ATP:dADP) (NDPK8), EC 2.7.4.6
   ATP + DADP <-> ADP + DATP  (cytosol)
   Genes: WP_012800972.1 or WP_015780859.1

59. DATP amine hydrolysis (spontaneous) (DATPHs)
   DATP + H+ + H2O -> DITP + Ammonium  (cytosol)
   Genes: none (spontaneous)

60. Nucleoside triphosphate pyrophosphorylase (ditp) (NTPP10), EC 3.6.1.66
   DITP + H2O -> DIMP + H+ + Diphosphate  (cytosol)
   Genes: WP_012800149.1

61. 5'-nucleotidase (dIMP) (NTD12)
   DIMP + H2O -> Deoxyinosine + Phosphate  (cytosol)
   Genes: WP_012800797.1

62. Nucleoside triphosphate pyrophosphorylase (datp) (NTPP5), EC 3.6.1.19
   DATP + H2O -> DAMP + H+ + Diphosphate  (cytosol)
   Genes: WP_012800780.1

63. 5'-nucleotidase (dAMP) (NTD6), EC 3.1.3.89
   DAMP + H2O -> Deoxyadenosine + Phosphate  (cytosol)
   Genes: WP_012800797.1

64. Ribonucleoside-diphosphate reductase (GDP) (RNDR2), EC 1.17.4.1
   GDP + Reduced thioredoxin -> DGDP + H2O + Oxidized thioredoxin  (cytosol)
   Genes: WP_015781607.1 or (WP_015780764.1 and WP_015780765.1)

65. Deoxyguanylate kinase (dGMP:ATP) (DGK1), EC 2.7.4.8
   ATP + DGMP <-> ADP + DGDP  (cytosol)
   Genes: WP_015781443.1

66. Nucleoside-diphosphate kinase (ATP:dGDP) (NDPK5), EC 2.7.4.6
   ATP + DGDP <-> ADP + DGTP  (cytosol)
   Genes: WP_012800972.1 or WP_015780859.1

67. Nucleoside triphosphate pyrophosphorylase (dgtp) (NTPP1), EC 3.6.1.19
   DGTP + H2O -> DGMP + H+ + Diphosphate  (cytosol)
   Genes: WP_012800633.1 or WP_012800780.1

68. 5'-nucleotidase (dGMP) (NTD8), EC 3.1.3.89
   DGMP + H2O -> Deoxyguanosine + Phosphate  (cytosol)
   Genes: WP_012800797.1

69. Ribonucleoside-diphosphate reductase (UDP) (RNDR4), EC 1.17.4.1
   Reduced thioredoxin + UDP -> DUDP + H2O + Oxidized thioredoxin  (cytosol)
   Genes: WP_015781607.1 or (WP_015780764.1 and WP_015780765.1)

70. Uridylate kinase (dUMP) (URIDK2r), EC 2.7.4.9
   ATP + DUMP <-> ADP + DUDP  (cytosol)
   Genes: WP_012801126.1 or WP_015780925.1

71. Ribonucleoside triphosphate reductase  ATP (RNTR1), EC 1.17.4.2
   ATP + Reduced thioredoxin -> DATP + H2O + Oxidized thioredoxin  (cytosol)
   Genes: WP_012801148.1

72. Ribonucleoside triphosphate reductase  GTP (RNTR2), EC 1.17.4.2
   GTP + Reduced thioredoxin -> DGTP + H2O + Oxidized thioredoxin  (cytosol)
   Genes: WP_012801148.1

73. DTMP kinase (DTMPK), EC 2.7.4.9
   ATP + DTMP <-> ADP + DTDP  (cytosol)
   Genes: WP_012801126.1

74. Nucleoside-diphosphate kinase (ATP:dTDP) (NDPK4), EC 2.7.4.6
   ATP + DTDP <-> ADP + DTTP  (cytosol)
   Genes: WP_012800972.1 or WP_015780859.1

75. Nucleoside triphosphate pyrophosphorylase (dttp) (NTPP7), EC 3.6.1.19
   DTTP + H2O -> DTMP + H+ + Diphosphate  (cytosol)
   Genes: WP_012800780.1

76. 5'-nucleotidase (dTMP) (NTD5), EC 3.1.3.89
   DTMP + H2O -> Phosphate + Thymidine  (cytosol)
   Genes: WP_012800797.1

77. Thymidine kinase (ATP:thymidine) (TMDK1), EC 2.7.1.21
   ATP + Thymidine -> ADP + DTMP + H+  (cytosol)

78. Deoxyuridine kinase (ATP:Deoxyuridine) (DURIK1), EC 2.7.1.21
   ATP + Deoxyuridine -> ADP + DUMP + H+  (cytosol)

79. 5'-nucleotidase (dUMP) (NTD1), EC 3.1.3.89
   DUMP + H2O -> Deoxyuridine + Phosphate  (cytosol)
   Genes: WP_012800797.1

80. Thymidylate synthase (TMDS), EC 2.1.1.45
   DUMP + 5,10-Methylenetetrahydrofolate -> 7,8-Dihydrofolate + DTMP  (cytosol)
   Genes: WP_012801320.1 or WP_015781428.1